Organism: Castanea mollissima
Source: PlantRegMap (part 1 of 2)

Genes with the motif in their promoter (3391):
augustus_masked-scaffold00001-abinit-gene-2.10, augustus_masked-scaffold00037-abinit-gene-1.21, augustus_masked-scaffold00072-abinit-gene-0.3, augustus_masked-scaffold00073-abinit-gene-1.13, augustus_masked-scaffold00114-abinit-gene-0.13, augustus_masked-scaffold00165-abinit-gene-1.1, augustus_masked-scaffold00240-abinit-gene-0.6, augustus_masked-scaffold00263-abinit-gene-0.3, augustus_masked-scaffold00272-abinit-gene-0.0, augustus_masked-scaffold00305-abinit-gene-1.1, augustus_masked-scaffold00318-abinit-gene-1.7, augustus_masked-scaffold00327-abinit-gene-0.11, augustus_masked-scaffold00332-abinit-gene-0.15, augustus_masked-scaffold00334-abinit-gene-1.7, augustus_masked-scaffold00364-abinit-gene-1.2, augustus_masked-scaffold00405-abinit-gene-0.15, augustus_masked-scaffold00431-abinit-gene-0.11, augustus_masked-scaffold00451-abinit-gene-1.1, augustus_masked-scaffold00456-abinit-gene-0.1, augustus_masked-scaffold00485-abinit-gene-0.10, augustus_masked-scaffold00501-abinit-gene-0.3, augustus_masked-scaffold00544-abinit-gene-0.0, augustus_masked-scaffold00562-abinit-gene-0.2, augustus_masked-scaffold00623-abinit-gene-0.0, augustus_masked-scaffold00739-abinit-gene-0.20,
augustus_masked-scaffold00749-abinit-gene-0.7, augustus_masked-scaffold00791-abinit-gene-0.6, augustus_masked-scaffold00793-abinit-gene-0.7, augustus_masked-scaffold00812-abinit-gene-0.1, augustus_masked-scaffold00834-abinit-gene-0.1, augustus_masked-scaffold00846-abinit-gene-0.7, augustus_masked-scaffold00885-abinit-gene-0.1, augustus_masked-scaffold00891-abinit-gene-0.9, augustus_masked-scaffold00894-abinit-gene-0.4, augustus_masked-scaffold00896-abinit-gene-0.3, augustus_masked-scaffold00939-abinit-gene-0.7, augustus_masked-scaffold01008-abinit-gene-0.0, augustus_masked-scaffold01009-abinit-gene-0.9, augustus_masked-scaffold01038-abinit-gene-0.4, augustus_masked-scaffold01064-abinit-gene-0.12, augustus_masked-scaffold01149-abinit-gene-0.11, augustus_masked-scaffold01182-abinit-gene-0.14, augustus_masked-scaffold01245-abinit-gene-0.5, augustus_masked-scaffold01261-abinit-gene-0.9, augustus_masked-scaffold01289-abinit-gene-0.10, augustus_masked-scaffold01322-abinit-gene-0.7, augustus_masked-scaffold01395-abinit-gene-0.0, augustus_masked-scaffold01415-abinit-gene-0.6, augustus_masked-scaffold01457-abinit-gene-0.2, augustus_masked-scaffold01488-abinit-gene-0.14,
augustus_masked-scaffold01494-abinit-gene-0.8, augustus_masked-scaffold01506-abinit-gene-0.0, augustus_masked-scaffold01565-abinit-gene-0.8, augustus_masked-scaffold01607-abinit-gene-0.0, augustus_masked-scaffold01628-abinit-gene-0.5, augustus_masked-scaffold01650-abinit-gene-0.4, augustus_masked-scaffold01658-abinit-gene-0.7, augustus_masked-scaffold01678-abinit-gene-0.2, augustus_masked-scaffold01702-abinit-gene-0.6, augustus_masked-scaffold01703-abinit-gene-0.7, augustus_masked-scaffold01859-abinit-gene-0.7, augustus_masked-scaffold01901-abinit-gene-0.4, augustus_masked-scaffold01916-abinit-gene-0.2, augustus_masked-scaffold01939-abinit-gene-0.7, augustus_masked-scaffold01991-abinit-gene-0.2, augustus_masked-scaffold02054-abinit-gene-0.10, augustus_masked-scaffold02163-abinit-gene-0.3, augustus_masked-scaffold02165-abinit-gene-0.0, augustus_masked-scaffold02298-abinit-gene-0.8, augustus_masked-scaffold02317-abinit-gene-0.5, augustus_masked-scaffold02385-abinit-gene-0.6, augustus_masked-scaffold02466-abinit-gene-0.7, augustus_masked-scaffold02469-abinit-gene-0.7, augustus_masked-scaffold02485-abinit-gene-0.7, augustus_masked-scaffold02552-abinit-gene-0.0,
augustus_masked-scaffold02573-abinit-gene-0.3, augustus_masked-scaffold02753-abinit-gene-0.2, augustus_masked-scaffold02819-abinit-gene-0.1, augustus_masked-scaffold02946-abinit-gene-0.1, augustus_masked-scaffold02957-abinit-gene-0.7, augustus_masked-scaffold02965-abinit-gene-0.4, augustus_masked-scaffold03127-abinit-gene-0.5, augustus_masked-scaffold03163-abinit-gene-0.1, augustus_masked-scaffold03184-abinit-gene-0.0, augustus_masked-scaffold03202-abinit-gene-0.1, augustus_masked-scaffold03290-abinit-gene-0.0, augustus_masked-scaffold03334-abinit-gene-0.8, augustus_masked-scaffold03383-abinit-gene-0.3, augustus_masked-scaffold03454-abinit-gene-0.5, augustus_masked-scaffold03454-abinit-gene-0.6, augustus_masked-scaffold03498-abinit-gene-0.11, augustus_masked-scaffold03608-abinit-gene-0.5, augustus_masked-scaffold03645-abinit-gene-0.1, augustus_masked-scaffold03672-abinit-gene-0.7, augustus_masked-scaffold03775-abinit-gene-0.2, augustus_masked-scaffold03819-abinit-gene-0.4, augustus_masked-scaffold03994-abinit-gene-0.6, augustus_masked-scaffold04061-abinit-gene-0.3, augustus_masked-scaffold04218-abinit-gene-0.2, augustus_masked-scaffold04327-abinit-gene-0.3,
augustus_masked-scaffold04327-abinit-gene-0.9, augustus_masked-scaffold04329-abinit-gene-0.2, augustus_masked-scaffold04440-abinit-gene-0.3, augustus_masked-scaffold04597-abinit-gene-0.0, augustus_masked-scaffold04655-abinit-gene-0.4, augustus_masked-scaffold04674-abinit-gene-0.5, augustus_masked-scaffold04687-abinit-gene-0.1, augustus_masked-scaffold04728-abinit-gene-0.7, augustus_masked-scaffold04914-abinit-gene-0.6, augustus_masked-scaffold04952-abinit-gene-0.2, augustus_masked-scaffold04987-abinit-gene-0.1, augustus_masked-scaffold05012-abinit-gene-0.0, augustus_masked-scaffold05151-abinit-gene-0.5, augustus_masked-scaffold05204-abinit-gene-0.1, augustus_masked-scaffold05209-abinit-gene-0.1, augustus_masked-scaffold05271-abinit-gene-0.2, augustus_masked-scaffold05281-abinit-gene-0.4, augustus_masked-scaffold05351-abinit-gene-0.4, augustus_masked-scaffold05358-abinit-gene-0.1, augustus_masked-scaffold05755-abinit-gene-0.4, augustus_masked-scaffold05793-abinit-gene-0.4, augustus_masked-scaffold05905-abinit-gene-0.3, augustus_masked-scaffold05989-abinit-gene-0.0, augustus_masked-scaffold06047-abinit-gene-0.0, augustus_masked-scaffold06152-abinit-gene-0.6,
augustus_masked-scaffold06153-abinit-gene-0.4, augustus_masked-scaffold06231-abinit-gene-0.2, augustus_masked-scaffold06372-abinit-gene-0.0, augustus_masked-scaffold06478-abinit-gene-0.0, augustus_masked-scaffold06696-abinit-gene-0.3, augustus_masked-scaffold06761-abinit-gene-0.2, augustus_masked-scaffold06774-abinit-gene-0.0, augustus_masked-scaffold06925-abinit-gene-0.2, augustus_masked-scaffold07042-abinit-gene-0.1, augustus_masked-scaffold07060-abinit-gene-0.5, augustus_masked-scaffold07337-abinit-gene-0.0, augustus_masked-scaffold07607-abinit-gene-0.4, augustus_masked-scaffold07720-abinit-gene-0.0, augustus_masked-scaffold07760-abinit-gene-0.2, augustus_masked-scaffold07842-abinit-gene-0.0, augustus_masked-scaffold08032-abinit-gene-0.0, augustus_masked-scaffold08286-abinit-gene-0.0, augustus_masked-scaffold08341-abinit-gene-0.1, augustus_masked-scaffold08384-abinit-gene-0.1, augustus_masked-scaffold08436-abinit-gene-0.0, augustus_masked-scaffold08515-abinit-gene-0.0, augustus_masked-scaffold09205-abinit-gene-0.0, augustus_masked-scaffold09370-abinit-gene-0.3, augustus_masked-scaffold09474-abinit-gene-0.0, augustus_masked-scaffold09784-abinit-gene-0.0,
augustus_masked-scaffold09787-abinit-gene-0.0, augustus_masked-scaffold09971-abinit-gene-0.2, augustus_masked-scaffold10037-abinit-gene-0.0, augustus_masked-scaffold10561-abinit-gene-0.3, augustus_masked-scaffold10650-abinit-gene-0.3, augustus_masked-scaffold10753-abinit-gene-0.2, augustus_masked-scaffold10814-abinit-gene-0.2, augustus_masked-scaffold10851-abinit-gene-0.3, augustus_masked-scaffold11287-abinit-gene-0.1, augustus_masked-scaffold11398-abinit-gene-0.0, augustus_masked-scaffold11849-abinit-gene-0.0, augustus_masked-scaffold12702-abinit-gene-0.0, augustus_masked-scaffold12868-abinit-gene-0.1, augustus_masked-scaffold13454-abinit-gene-0.1, augustus_masked-scaffold14399-abinit-gene-0.1, augustus_masked-scaffold14844-abinit-gene-0.0, augustus_masked-scaffold14986-abinit-gene-0.0, augustus_masked-scaffold15100-abinit-gene-0.0, augustus_masked-scaffold15592-abinit-gene-0.0, augustus_masked-scaffold16503-abinit-gene-0.2, augustus_masked-scaffold16816-abinit-gene-0.2, augustus_masked-scaffold16923-abinit-gene-0.0, augustus_masked-scaffold17301-abinit-gene-0.1, augustus_masked-scaffold17891-abinit-gene-0.2, augustus_masked-scaffold18422-abinit-gene-0.1,
augustus_masked-scaffold18651-abinit-gene-0.0, augustus_masked-scaffold18777-abinit-gene-0.2, augustus_masked-scaffold18933-abinit-gene-0.0, augustus_masked-scaffold19716-abinit-gene-0.1, augustus_masked-scaffold19969-abinit-gene-0.0, augustus_masked-scaffold20563-abinit-gene-0.0, augustus_masked-scaffold21433-abinit-gene-0.2, augustus_masked-scaffold22211-abinit-gene-0.0, augustus_masked-scaffold22845-abinit-gene-0.0, augustus_masked-scaffold24066-abinit-gene-0.0, augustus_masked-scaffold24684-abinit-gene-0.0, augustus_masked-scaffold26046-abinit-gene-0.0, augustus_masked-scaffold27461-abinit-gene-0.0, augustus_masked-scaffold27886-abinit-gene-0.0, augustus_masked-scaffold27886-abinit-gene-0.1, augustus_masked-scaffold28594-abinit-gene-0.0, augustus_masked-scaffold32602-abinit-gene-0.1, augustus_masked-scaffold32745-abinit-gene-0.0, augustus_masked-scaffold33831-abinit-gene-0.1, augustus_masked-scaffold36019-abinit-gene-0.0, augustus_masked-scaffold37727-abinit-gene-0.0, g10030, g10042, g10043, g10061,
g1008, g101, g10106, g10116, g10166, g10264, g10339, g10346, g1038, g10398, g10470, g10502, g10627, g10647, g10655, g1068, g1069, g10711, g10740, g10761, g10762, g10765, g10775, g10776, g10777,
g10779, g10828, g10843, g10846, g10873, g10881, g10901, g10912, g10916, g10923, g11003, g11021, g1107, g11102, g11133, g11136, g11167, g11171, g11173, g11186, g11232, g11252, g11262, g11307, g1131,
g11339, g11351, g11356, g11357, g11365, g11425, g11444, g11454, g11477, g11482, g115, g11525, g11533, g1161, g11617, g11618, g11644, g11652, g11655, g11661, g11683, g11724, g11725, g11734, g11739,
g11769, g11779, g11832, g11835, g11853, g11903, g12033, g12043, g12049, g12090, g12098, g12112, g12113, g12170, g12178, g12217, g12219, g12232, g12286, g12360, g12377, g12441, g12461, g12501, g1252,
g12522, g1256, g1257, g12600, g12604, g12607, g12667, g12722, g12734, g12791, g12803, g12834, g12874, g12885, g12912, g1295, g12984, g13009, g13010, g13013, g13015, g13034, g13060, g13076, g13115,
g13156, g13171, g13180, g13247, g13263, g13288, g1330, g1335, g13402, g13450, g13465, g13470, g13501, g13515, g13522, g13528, g13552, g13555, g13571, g13592, g13595, g13630, g13672, g13680, g13689,
g13692, g13693, g13721, g13748, g13756, g13758, g13823, g13835, g1385, g13866, g13883, g13885, g13913, g13927, g13936, g13950, g13987, g1399, g14043, g14070, g14073, g14104, g14147, g1418, g14215,
g1430, g14302, g14327, g14340, g14402, g14460, g14506, g14617, g14622, g1465, g14675, g14681, g14684, g14702, g14792, g14810, g14855, g14883, g14885, g14905, g14907, g14908, g14931, g14938, g14951,
g14964, g14976, g14977, g15034, g15036, g15040, g15049, g15054, g15064, g15088, g1509, g15090, g15097, g15155, g15199, g15257, g15263, g15333, g15389, g15399, g15445, g15529, g15551, g15556, g15586,
g15612, g15628, g15679, g15680, g15744, g15763, g15770, g15774, g15822, g15823, g15829, g15855, g15898, g1590, g15932, g15974, g16028, g16050, g16058, g16107, g16141, g16142, g16167, g16181, g16203,
g1622, g16259, g16263, g16319, g16320, g16349, g16364, g16498, g165, g16516, g16546, g16547, g16592, g16593, g16604, g16609, g16641, g16690, g16693, g16713, g16751, g16759, g16794, g16798, g16806,
g16842, g16848, g16916, g16922, g16929, g16941, g16963, g1697, g16990, g17040, g17046, g17049, g17103, g17124, g17154, g172, g17208, g17226, g1727, g17282, g17386, g17393, g17430, g17438, g17587,
g17616, g17627, g17633, g17648, g17700, g17705, g17714, g17758, g17764, g17777, g1781, g17824, g17838, g17883, g17928, g17985, g1799, g18040, g18041, g18050, g18058, g18060, g18066, g18069, g18071,
g18079, g18089, g18098, g18115, g18178, g18209, g18212, g18252, g18299, g18312, g18329, g18333, g18382, g18397, g184, g18409, g18435, g1844, g18457, g18459, g18487, g18491, g18520, g18528, g18563,
g18581, g18642, g18685, g18703, g18733, g18734, g18741, g18747, g18751, g18850, g18855, g18900, g18910, g18955, g18956, g19017, g19018, g19062, g19084, g19172, g19190, g19223, g19224, g19261, g1929,
g19341, g19357, g19383, g1944, g19451, g195, g19502, g1953, g19553, g19565, g19587, g196, g19611, g19613, g19616, g19649, g19765, g19787, g19822, g19859, g19878, g19928, g19929, g19944, g20009,
g20026, g20079, g20145, g20150, g20159, g20193, g20286, g20318, g20353, g20367, g2037, g20373, g20376, g20378, g20380, g20445, g20491, g20496, g2050, g2051, g20611, g20671, g20676, g20690, g20696,
g20707, g20734, g20754, g20762, g20789, g20805, g20808, g20812, g20870, g20913, g20926, g2093, g20993, g21028, g21031, g21032, g2108, g2109, g21148, g21183, g21190, g21193, g21199, g21206, g21221,
g21232, g21256, g2126, g21286, g21287, g21288, g21296, g21311, g21318, g21327, g21328, g21338, g21341, g21352, g21453, g21455, g21491, g21503, g21508, g21509, g21533, g21574, g21589, g21605, g21612,
g21640, g21646, g21734, g2174, g2180, g21842, g21852, g21905, g21906, g21907, g21939, g2209, g22094, g22101, g22113, g22153, g22158, g22198, g22217, g2225, g22252, g22258, g22272, g22316, g22371,
g22380, g22430, g22443, g22469, g22551, g22560, g22571, g22581, g22594, g22651, g22672, g22676, g22677, g22683, g22720, g22744, g2275, g22758, g22765, g22779, g22780, g22788, g22790, g22817, g2282,
g22849, g22853, g22880, g22890, g22909, g22954, g22965, g22966, g2297, g22996, g2302, g23025, g2303, g23053, g23068, g23073, g23076, g23112, g23125, g23133, g23137, g23171, g23206, g23252, g2327,
g23437, g23465, g23483, g23512, g23513, g23534, g2355, g23550, g23566, g2359, g23657, g23673, g23680, g23789, g23804, g23805, g23820, g23935, g2402, g24030, g24055, g24084, g2410, g24141, g24166,
g24202, g24203, g2422, g2424, g2428, g24297, g24321, g2434, g24355, g24357, g24373, g24398, g24413, g24431, g24432, g24437, g24438, g24458, g24477, g24481, g24503, g24504, g24542, g24606, g24610,
g24628, g24637, g24668, g24669, g24684, g24693, g24725, g24754, g24760, g24768, g2484, g2485, g24911, g24930, g24932, g24937, g24983, g25016, g25051, g25117, g25129, g25131, g25144, g25169, g25208,
g25227, g25238, g2525, g25275, g25329, g25341, g25342, g25371, g25382, g25401, g25431, g25434, g25462, g25471, g25535, g25578, g25597, g25645, g25670, g25683, g25684, g25689, g2572, g25822, g25852,
g25863, g2587, g25894, g25898, g2593, g25944, g25950, g25991, g26006, g26020, g26025, g26067, g26084, g26134, g26155, g26159, g26241, g26299, g26331, g26335, g26339, g26348, g26353, g26406, g26408,
g26437, g26470, g26498, g26539, g26564, g26575, g26589, g26612, g26620, g26679, g26743, g26773, g26821, g26823, g2683, g26836, g26872, g26878, g26890, g26914, g26953, g27, g27055, g27062, g27100,
g27101, g27107, g27116, g27118, g27220, g27236, g27252, g27255, g27319, g27350, g27382, g27399, g27462, g27477, g27488, g2752, g27531, g27594, g27613, g2767, g27710, g27771, g27794, g27822, g27841,
g27852, g27855, g27895, g27918, g27938, g2796, g27967, g27994, g28026, g28057, g28099, g28109, g28125, g28166, g28209, g28215, g28217, g28235, g28240, g28374, g28378, g28417, g28448, g28451, g28460,
g28477, g28539, g28573, g28612, g28620, g2870, g28702, g28719, g28730, g28732, g28735, g28759, g28775, g28794, g28829, g28844, g28845, g28878, g2889, g28899, g28900, g28946, g28950, g28976, g29028,
g29041, g29088, g29091, g29106, g29142, g29167, g29173, g29178, g29191, g292, g29200, g29332, g29333, g2937, g29372, g29386, g2945, g2949, g29522, g29542, g29547, g29548, g29549, g29561, g29621,
g29646, g2970, g2971, g29738, g29750, g29755, g29759, g29764, g29769, g2978, g29789, g29843, g29846, g2986, g29897, g29910, g29914, g29961, g29999, g30019, g30049, g30064, g3007, g30070, g30132,
g30190, g30202, g3022, g30225, g30272, g30314, g30319, g30349, g30351, g30372, g30383, g30395, g30490, g30511, g30512, g30550, g30554, g30580, g30591, g30614, g30670, g30738, g30739, g30745, g30750,
g30751, g30794, g30845, g30873, g3095, g30985, g31008, g3114, g31190, g31247, g31250, g31278, g3128, g31317, g31390, g31403, g31448, g31453, g31481, g31532, g31555, g31568, g3159, g31611, g31632,
g31643, g31661, g31678, g31733, g31750, g31773, g3179, g31829, g31882, g31885, g31886, g31898, g31902, g3191, g31940, g31964, g31965, g31969, g31991, g320, g32000, g3208, g3209, g32127, g32130,
g32161, g32177, g32178, g32180, g32183, g32199, g32207, g3230, g32313, g32386, g32425, g3245, g3246, g32517, g32523, g32524, g32557, g32558, g32598, g32611, g32643, g32707, g32709, g32734, g32805,
g32812, g32828, g3283, g32837, g3289, g3290, g3295, g32950, g33101, g33130, g33145, g33147, g33158, g33188, g3323, g33245, g33254, g33289, g33291, g33299, g33392, g33412, g33413, g33443, g33490,
g33503, g33630, g33651, g3366, g33676, g3368, g33717, g33749, g33762, g33772, g33838, g33859, g33879, g33888, g33893, g33917, g3393, g3395, g33953, g3397, g33988, g33997, g34066, g34078, g34098,
g34111, g3413, g34166, g34168, g34218, g34219, g34232, g34318, g34319, g34333, g34377, g34396, g34397, g34403, g34440, g34441, g3448, g34485, g34494, g345, g34504, g34518, g34525, g34586, g34650,
g34654, g34693, g34704, g34720, g34741, g34758, g34798, g34811, g34833, g34836, g34878, g34910, g3493, g3494, g34942, g3496, g34977, g35043, g35044, g35055, g35059, g35073, g35074, g35093, g35097,
g35123, g35135, g35171, g35176, g35177, g35181, g35207, g35210, g35272, g3528, g35283, g35291, g35307, g35325, g35343, g35357, g3543, g35458, g35477, g35485, g35487, g35577, g35583, g35597, g35601,
g35605, g35627, g35628, g35653, g3568, g35724, g35733, g35774, g35777, g35825, g35828, g35834, g3587, g35872, g35882, g35940, g36030, g36041, g3607, g36205, g36210, g36218, g36230, g36250, g3628,
g36280, g36317, g36330, g36385, g36414, g36457, g36512, g36530, g36541, g36569, g36571, g36578, g36608, g36619, g36652, g36752, g36785, g36806, g36816, g36817, g36821, g36823, g36829, g36842, g36864,
g3688, g36886, g36897, g36940, g37002, g37016, g37023, g37026, g37038, g37050, g37076, g37110, g3715, g3721, g37236, g37293, g37339, g37369, g37436, g37439, g37506, g37536, g37545, g3757, g376,
g37646, g37667, g37728, g37768, g37792, g37794, g37807, g37827, g37832, g3784, g3788, g37911, g3792, g37945, g37993, g3803, g38036, g38055, g38072, g38088, g38144, g38159, g38230, g38231, g38246,
g38265, g3832, g38348, g38398, g38404, g38433, g38466, g38467, g38478, g38504, g38544, g38580, g38617, g38643, g38713, g38728, g38766, g38790, g38807, g38841, g38911, g38915, g38916, g39038, g39082,
g39089, g39091, g39139, g39245, g3926, g39293, g3930, g39325, g39360, g39368, g39404, g39425, g39426, g39463, g39479, g39502, g39503, g39599, g39639, g3964, g39699, g39702, g39720, g39727, g39731,
g39871, g3991, g39946, g40004, g40005, g40021, g40106, g40120, g40125, g40126, g40131, g40134, g4014, g40155, g40167, g40180, g40228, g40275, g40277, g40289, g4031, g4034, g40342, g40363, g40399,
g40406, g40430, g40454, g4049, g40523, g40572, g406, g40657, g40669, g40696, g40714, g40799, g40801, g40802, g40805, g40815, g40847, g40852, g40871, g40926, g40929, g40941, g40950, g40952, g40967,
g40973, g41002, g41003, g41015, g41103, g41117, g41121, g41124, g41134, g41140, g41173, g41180, g41233, g41238, g41305, g41319, g4136, g41361, g41404, g41433, g41461, g41496, g41542, g41544, g41548,
g41549, g41623, g41659, g41714, g4174, g41831, g41837, g41863, g41877, g41880, g41881, g41923, g41987, g4200, g42004, g42015, g42090, g42114, g42122, g42123, g42158, g42161, g42241, g42286, g42314,
g42362, g42363, g42365, g42390, g42394, g4243, g42495, g42509, g42555, g42560, g42611, g42649, g42667, g42677, g42703, g4275, g42755, g42767, g42779, g4289, g42931, g42952, g42982, g4305, g43087,
g43140, g43211, g43259, g43271, g43282, g43357, g43401, g43439, g43448, g43458, g43472, g43485, g43503, g43512, g43536, g4355, g43698, g43706, g43721, g43735, g43752, g43753, g43770, g43778, g43793,
g43794, g4380, g43815, g43848, g43852, g43880, g43910, g43914, g43923, g43924, g43963, g43964, g43970, g44050, g44071, g44072, g44093, g4410, g44100, g4411, g44117, g44177, g44191, g44205, g44210,
g44212, g44230, g44239, g4424, g44241, g44360, g44424, g44427, g44433, g44461, g44472, g44499, g44507, g44523, g44537, g44606, g44661, g44718, g4472, g4473, g44783, g44796, g44858, g4494, g44951,
g44972, g44973, g44977, g44986, g45000, g45010, g45028, g45032, g45061, g45087, g45253, g45277, g45329, g45356, g45359, g4538, g45395, g45431, g45433, g45458, g45466, g4548, g45598, g45607, g4561,
g45653, g4569, g4570, g45717, g4572, g45747, g45771, g45796, g45825, g45859, g45887, g45888, g45921, g45933, g45973, g46026, g4610, g46160, g46166, g46167, g46168, g46177, g46183, g46184, g46210,
g46218, g46230, g46232, g46262, g46295, g46343, g46346, g4641, g46468, g46489, g46558, g46565, g46568, g46606, g46663, g46734, g46735, g46760, g46896, g46925, g46955, g47031, g47071, g47176, g47202,
g47205, g47223, g47226, g47238, g47262, g47309, g47310, g47325, g47339, g47367, g4739, g47394, g47409, g4743, g47449, g47476, g47493, g47522, g47540, g47587, g47606, g47678, g47681, g47692, g47694,
g47695, g4775, g47757, g47761, g47762, g47771, g47795, g47797, g47814, g47831, g4794, g47943, g47954, g48116, g48143, g48163, g48197, g48225, g4823, g48247, g48276, g48310, g4832, g48324, g48329,
g48373, g48432, g48433, g48452, g48521, g48522, g4854, g48566, g48635, g48653, g48703, g48713, g48745, g48777, g48895, g48917, g48918, g48921, g48922, g48944, g49029, g49034, g49041, g49060, g49070,
g49107, g49112, g49138, g49196, g49207, g49251, g49258, g49265, g4928, g49315, g49352, g49369, g49380, g4940, g49408, g49410, g49430, g49467, g49475, g49492, g49512, g49513, g49538, g4955, g49586,
g49607, g4963, g49665, g49735, g49747, g4975, g4977, g49782, g49813, g49831, g49842, g49843, g49916, g49922, g49991, g49992, g50000, g50080, g50119, g50154, g50174, g50187, g50192, g50203, g50266,
g50336, g50337, g50420, g50469, g50494, g50498, g50499, g50503, g50535, g506, g50615, g50633, g50649, g50662, g50705, g50747, g50751, g50755, g5080, g50847, g50848, g50876, g50921, g50923, g50926,
g50942, g50953, g50966, g50969, g50990, g51041, g51091, g51178, g51179, g51213, g5123, g51275, g51293, g51303, g51327, g51398, g51466, g51509, g51521, g51526, g51533, g51550, g51553, g51588, g51598,
g51606, g51608, g51614, g51641, g51657, g51658, g51669, g51673, g51694, g51726, g51783, g51799, g5180, g51808, g51862, g51899, g51909, g51929, g5200, g52070, g5208, g52117, g52288, g52368, g52401,
g52469, g52498, g52573, g52634, g52739, g52747, g52761, g52764, g52801, g52817, g52824, g52877, g52917, g52957, g52998, g53010, g53050, g53054, g5307, g53142, g53188, g53249, g53264, g53268, g5328,
g53304, g53314, g53338, g53374, g53376, g53389, g53401, g53432, g53538, g53544, g53583, g53585, g53591, g53638, g53647, g53662, g53698, g5371, g53732, g53741, g53818, g53849, g53909, g53934, g53995,
g54011, g54016, g54032, g54074, g54084, g54162, g54174, g54229, g54252, g54256, g54264, g54391, g54491, g54568, g54593, g54615, g54633, g54636, g54703, g54848, g54894, g54986, g55067, g55069, g55075,
g55082, g55086, g55113, g55132, g55143, g55194, g55288, g55289, g55302, g55338, g55339, g55348, g55361, g55378, g55415, g55449, g55480, g55493, g55513, g55521, g5556, g55632, g55672, g55715, g55741,
g5584, g55889, g55998, g56001, g56012, g56014, g56022, g56027, g56044, g56061, g56080, g56086, g56102, g5611, g5613, g56155, g5617, g5618, g56229, g56268, g56291, g56323, g56351, g56419, g56421,
g56446, g56478, g56483, g56498, g56502, g56513, g56522, g56523, g56550, g56553, g56577, g5658, g56604, g56616, g56617, g56624, g56650, g56665, g56670, g56713, g56748, g56796, g56798, g56808, g5681,
g56818, g56826, g56837, g56870, g56873, g56887, g56896, g56905, g56957, g5696, g56993, g57007, g57095, g57104, g57112, g57178, g57362, g57393, g57395, g57396, g5743, g57433, g57447, g57448, g57471,
g57492, g57509, g5752, g57557, g57618, g57644, g57674, g57675, g57725, g57729, g57779, g57816, g57824, g5784, g57882, g57930, g5795, g57972, g58010, g58031, g58058, g58076, g58161, g58222, g58241,
g58246, g58255, g58271, g58287, g583, g58330, g58438, g58443, g58485, g58547, g58548, g5857, g58591, g58592, g58637, g58638, g58693, g58713, g58714, g58751, g58757, g58765, g58816, g58858, g5890,
g5891, g58928, g58975, g59007, g59137, g59186, g592, g59228, g59277, g59300, g59328, g59329, g59331, g5935, g59357, g5936, g59361, g59364, g59388, g59416, g59426, g59439, g59513, g5954, g59556,
g59557, g59565, g59635, g59643, g59661, g59662, g59703, g59705, g59727, g59733, g5981, g59810, g59827, g59899, g59909, g5991, g59926, g59989, g60007, g60012, g60043, g60071, g60076, g60090, g6017,
g60174, g6019, g60221, g60251, g60272, g60370, g60418, g60427, g60457, g60482, g60543, g60548, g60567, g60568, g60590, g60607, g60693, g60697, g60716, g60722, g60794, g60800, g60955, g60974, g60975,
g61, g61009, g61044, g61112, g61128, g61189, g61190, g61208, g61223, g61229, g61230, g61274, g61293, g61336, g61337, g61339, g6136, g61373, g61381, g61391, g61422, g61423, g61435, g61453, g61455,
g61506, g61581, g61598, g6165, g61685, g61690, g61783, g6181, g61872, g61884, g61941, g61943, g62002, g62003, g62057, g62088, g621, g6210, g62174, g6218, g62180, g62213, g62229, g62258, g62315,
g6232, g62348, g6240, g62419, g62420, g62472, g62483, g62516, g62540, g62657, g62730, g62762, g62795, g62842, g62848, g62945, g62952, g62963, g62970, g62981, g63020, g6305, g63073, g63096, g63113,
g63137, g63141, g63143, g63150, g63179, g63235, g63270, g63315, g63346, g63351, g63367, g63390, g6346, g63474, g63492, g63536, g63537, g63556, g63603, g63619, g63664, g63671, g63692, g63794, g63799,
g63831, g63865, g63906, g63933, g6394, g6395, g64110, g6414, g64181, g64182, g64204, g64224, g64247, g64259, g64269, g64291, g64299, g6430, g64311, g64337, g64436, g64513, g64567, g64635, g64659,
g64674, g64684, g6470, g64752, g64756, g64771, g64789, g64832, g64835, g64920, g64924, g64970, g65002, g65081, g65151, g65267, g65275, g65306, g6531, g6532, g6534, g6535, g65449, g65459, g65490,
g65509, g65541, g65550, g65567, g65582, g65588, g65611, g65622, g6566, g6567, g65685, g65765, g65783, g65804, g65857, g65902, g65906, g65972, g66035, g66094, g6614, g66191, g66257, g66365, g66366

Regulon: maker-scaffold04425-augustus-gene-0.12 targets
